# Pyruvate metabolism - Streptomyces citrinus
KEGG pathway scit00620
Organism: Streptomyces citrinus (Prokaryotes > Bacteria > Actinomycetota > Streptomyces)
The steps and any description are KEGG's general ones. This genome's genes are matched to them by orthology.
Only part of this genome's gene assignments is listed here.
Class: Metabolism > Carbohydrate metabolism

Pyruvate oxidation, pyruvate => acetyl-CoA (module M00307, complete in this genome)
(1) Pyruvate + Thiamin diphosphate => 2-(alpha-Hydroxyethyl)thiamine diphosphate. Pyruvate + Thiamin diphosphate <=> 2-(alpha-Hydroxyethyl)thiamine diphosphate + CO2 (R00014, EC 1.2.4.1). Catalysed by pyruvate dehydrogenase E1 component: aceE (V2W30_11225), aceE (V2W30_12415).
(2) 2-(alpha-Hydroxyethyl)thiamine diphosphate + Enzyme N6-(lipoyl)lysine <=> [Dihydrolipoyllysine-residue acetyltransferase] S-acetyldihydrolipoyllysine + Thiamin diphosphate (R03270, EC 1.2.4.1). Catalysed by pyruvate dehydrogenase E1 component: aceE.
(3) [Dihydrolipoyllysine-residue acetyltransferase] S-acetyldihydrolipoyllysine <=> Acetyl-CoA + Enzyme N6-(dihydrolipoyl)lysine. Acetyl-CoA + Enzyme N6-(dihydrolipoyl)lysine <=> CoA + [Dihydrolipoyllysine-residue acetyltransferase] S-acetyldihydrolipoyllysine (R02569, EC 2.3.1.12). Catalysed by pyruvate dehydrogenase E2 component (dihydrolipoyllysine-residue acetyltransferase): sucB (V2W30_11215).
- Alternative to steps 1-3: Pyruvate => Acetyl-CoA. Pyruvate + CoA + NAD+ <=> Acetyl-CoA + CO2 + NADH + H+ (R00209, EC 1.2.1.104). Catalysed by pyruvate dehydrogenase E1 component: aceE; dihydrolipoyl dehydrogenase: lpdA (V2W30_11210); pyruvate dehydrogenase E2 component (dihydrolipoyllysine-residue acetyltransferase): sucB. Alternatively: 2 Reduced ferredoxin + Acetyl-CoA + CO2 + 2 H+ <=> 2 Oxidized ferredoxin + Pyruvate + CoA (R01196, EC 1.2.7.11). Catalysed by 2-oxoglutarate/2-oxoacid ferredoxin oxidoreductase subunit beta: V2W30_14950, V2W30_16695.
(4) Enzyme N6-(dihydrolipoyl)lysine <=> Enzyme N6-(lipoyl)lysine. Enzyme N6-(dihydrolipoyl)lysine + NAD+ <=> Enzyme N6-(lipoyl)lysine + NADH + H+ (R07618, EC 1.8.1.4). Catalysed by dihydrolipoyl dehydrogenase: lpdA.

C4-dicarboxylic acid cycle, NADP - malic enzyme type (module M00172, partly present)
(1) Phosphoenolpyruvate => Oxaloacetate. Orthophosphate + Oxaloacetate <=> H2O + Phosphoenolpyruvate + CO2 (R00345, EC 4.1.1.31). Catalysed by phosphoenolpyruvate carboxylase: ppc (V2W30_23235).
(2) Oxaloacetate <=> (S)-Malate. Reaction R00343.
(3) (S)-Malate <=> Pyruvate + CO2. Reaction R00216.
(4) Pyruvate <=> Phosphoenolpyruvate. ATP + Pyruvate + Orthophosphate <=> AMP + Phosphoenolpyruvate + Diphosphate (R00206, EC 2.7.9.1). Catalysed by pyruvate, orthophosphate dikinase: ppdK (V2W30_02145), ppdK (V2W30_12945).

Further reactions
- Acetyl-CoA <=> Acetyl phosphate. Acetyl-CoA + Orthophosphate <=> CoA + Acetyl phosphate (R00230, EC 2.3.1.8). Catalysed by phosphate acetyltransferase: pta (V2W30_27465).
- Phosphoenolpyruvate => Pyruvate. ATP + Pyruvate <=> ADP + Phosphoenolpyruvate (R00200, EC 2.7.1.40). Catalysed by pyruvate kinase: pyk (V2W30_10205), pyk (V2W30_27455).
- Acetyl-CoA + Formate <=> Pyruvate. Acetyl-CoA + Formate <=> CoA + Pyruvate (R00212, EC 2.3.1.54). Catalysed by formate C-acetyltransferase: pflB (V2W30_22890).
- Acetate <=> Acetyl adenylate. ATP + Acetate <=> Diphosphate + Acetyl adenylate (R00316, EC 6.2.1.1). Catalysed by acetyl-CoA synthetase: acs (V2W30_21480), V2W30_31740.
- Acetyl adenylate <=> Acetyl-CoA. Acetyl adenylate + CoA <=> AMP + Acetyl-CoA (R00236, EC 6.2.1.1). Catalysed by acetyl-CoA synthetase: acs, V2W30_31740.
- Acetyl-CoA => Acetoacetyl-CoA. 2 Acetyl-CoA <=> CoA + Acetoacetyl-CoA (R00238, EC 2.3.1.9). Catalysed by acetyl-CoA C-acetyltransferase: V2W30_27330.
- Acetyl-CoA => (S)-Malate. (S)-Malate + CoA <=> Acetyl-CoA + H2O + Glyoxylate (R00472, EC 2.3.3.9). Catalysed by malate synthase: aceB (V2W30_31900).
- Acetyl-CoA => alpha-Isopropylmalate. alpha-Isopropylmalate + CoA <=> Acetyl-CoA + 3-Methyl-2-oxobutanoic acid + H2O (R01213, EC 2.3.3.13). Catalysed by 2-isopropylmalate synthase: leuA (V2W30_13110), cimA (V2W30_28205).
- (R)-Lactate <=> Pyruvate. (R)-Lactate + NAD+ <=> Pyruvate + NADH + H+ (R00704, EC 1.1.1.28). Catalysed by D-lactate dehydrogenase: V2W30_10915.
- Phosphoenolpyruvate => Pyruvate. Nucleoside triphosphate + Pyruvate <=> NDP + Phosphoenolpyruvate (R02320, EC 2.7.1.40). Catalysed by pyruvate kinase: pyk.
- Acetaldehyde <=> Acetyl-CoA. Acetaldehyde + CoA + NAD+ <=> Acetyl-CoA + NADH + H+ (R00228, EC 1.2.1.10). Catalysed by acetaldehyde dehydrogenase / alcohol dehydrogenase: adhE (V2W30_08385).
- Acetaldehyde <=> Acetate. Acetaldehyde + NAD+ + H2O <=> Acetate + NADH + H+ (R00710, EC 1.2.1.3). Catalysed by aldehyde dehydrogenase (NAD+): V2W30_08160, V2W30_21745.
- Acetaldehyde <=> Acetate. Acetaldehyde + NADP+ + H2O <=> Acetate + NADPH + H+ (R00711, EC 1.2.1.-). Catalysed by aldehyde dehydrogenase: V2W30_37335.
- Ethanol <=> Acetaldehyde. Ethanol + NAD+ <=> Acetaldehyde + NADH + H+ (R00754, EC 1.1.1.1). Catalysed by acetaldehyde dehydrogenase / alcohol dehydrogenase: adhE.

Modules complete in this genome
- Phosphate acetyltransferase-acetate kinase pathway, acetyl-CoA => acetate (M00579)
- Pyruvate oxidation, pyruvate => acetyl-CoA (M00307)
